Pathway: Leishmaniasis - Delphinapterus leucas (beluga whale)
KEGG pathway dle05140
Organism: Delphinapterus leucas (beluga whale) (Eukaryotes > Animals > Mammals > Artiodactyla)
Derived from the reference map by orthology, which does not show that the pathway is active here.
Class: Human Diseases > Infectious disease: parasitic

Leishmania is an intracellular protozoan parasite of macrophages that causes visceral, mucosal, and cutaneous diseases. The parasite is transmitted to humans by sandflies, where they survive and proliferate intracellularly by deactivating the macrophage. Successful infection of Leishmania is achieved by alteration of signaling events in the host cell, leading to enhanced production of the autoinhibitory molecules like TGF-beta and decreased induction of cytokines such as IL12 for protective immunity. Nitric oxide production is also inhibited. In addition, defective expression of major histocompatibility complex (MHC) genes silences subsequent T cell activation mediated by macrophages, resulting in abnormal immune responses.

Interactions and regulation (reference wiring, genes placed by orthology)
* TLR4/TLR2 activates MYD88.
* TLR4/TLR2 indirectly activates NOS2.
* MYD88 activates IRAK1/IRAK4.
* IRAK1/IRAK4 activates TRAF6.
* TRAF6 activates the complex of TAB1/TAB2 + MAP3K7.
* The complex of TAB1/TAB2 + MAP3K7 indirectly phosphorylates NFKBIB/NFKBIA.
* NFKBIB/NFKBIA dissociates from NFKB1/RELA.
* NFKB1/RELA induces expression of IL1A, IL1B, IL12A/IL12B and TNF.
* NOS2 activates Nitric oxide.
* IL4 indirectly inhibits NOS2.
* IL10 indirectly inhibits NOS2.
* C3 binds CR1.
* CR1 indirectly activates PTGS2.
* PTGS2 activates Prostaglandin E2.
* C3 binds ITGAM/ITGB2.
* ITGAM/ITGB2 indirectly activates PTGS2.
* TGFB1/TGFB2/TGFB3 indirectly inhibits NOS2.
* 111170413 [FCGR3] indirectly activates MAPK14 group (MAPK14, MAPK13, MAPK12, MAPK11) and PTGS2.
* MAPK14 group induces expression of NOS2 and IL12A/IL12B.
* EEF1A1 group (EEF1A1, EEF1A2, 111178043 [EEF1A], 111179231 [EEF1A]) activates PTPN6.
* PTPN6 inhibits MAPK1/MAPK3 and JAK1/JAK2 by dephosphorylation.
* MAPK1/MAPK3 activates ELK1 and JUN by phosphorylation.
* ELK1 induces expression of FOS.
* JAK1/JAK2 activates STAT1 by phosphorylation.
* STAT1 induces expression of NOS2, IL12A/IL12B and 111178664 [MHC2] group (111178664 [MHC2], 111178666 [MHC2], 111178668 [MHC2], 111178925 [MHC2], 111178927 [MHC2], 111178928 [MHC2], 111178929 [MHC2], 111178931 [MHC2], 115801463 [MHC2], 115804208 [MHC2]).
* N-Acylsphingosine inhibits PRKCB.
* N-Acylsphingosine indirectly inhibits MAPK1/MAPK3.
* PRKCB activates the complex of NCF2 + NCF4/111186386 [NCF4] + NCF1.
* PRKCB activates MAPK1/MAPK3 by phosphorylation.
* The complex of NCF2 + NCF4/111186386 [NCF4] + NCF1 dissociates from the complex of CYBB + CYBA.
* IFNG binds the complex of IFNGR1 + IFNGR2.
* The complex of IFNGR1 + IFNGR2 binds JAK1/JAK2.
* The complex of IFNGR1 + IFNGR2 indirectly induces expression of MARCKSL1.

Genes
* MAPK1 (111163022): mitogen-activated protein kinase 1 isoform X1 [K04371; EC 2.7.11.24]
* MAP3K7 (111163761): mitogen-activated protein kinase kinase kinase 7 isoform X1 [K04427; EC 2.7.11.25]
* IFNGR2 (111163885): interferon gamma receptor 2 [K05133]
* MYD88 (111164350): myeloid differentiation primary response protein MyD88 isoform X1 [K04729]
* ELK1 (111165564): LOW QUALITY PROTEIN: ETS domain-containing protein Elk-1 [K04375]
* C3 (111166019): complement C3 isoform X1 [K03990]
* IFNGR1 (111166198): interferon gamma receptor 1 [K05132]
* TAB2 (111166813): TGF-beta-activated kinase 1 and MAP3K7-binding protein 2 isoform X1 [K04404]
* 111170413: low affinity immunoglobulin gamma Fc region receptor III-like isoform X1 [K06463]
* CYBB (111170450): cytochrome b-245 heavy chain isoform X1 [K21421; EC 1.-.-.-]
* IRAK1 (111170605): interleukin-1 receptor-associated kinase 1 [K04730; EC 2.7.11.1]
* IL12B (111170635): interleukin-12 subunit beta [K05425]
* TNF (111170657): tumor necrosis factor [K03156]
* ITGA4 (111171621): integrin alpha-4 isoform X1 [K06483]
* STAT1 (111171663): signal transducer and activator of transcription 1-alpha/beta isoform X1 [K11220]
* NFKBIA (111173225): NF-kappa-B inhibitor alpha [K04734]
* IFNG (111173770): interferon gamma [K04687]
* IRAK4 (111174096): interleukin-1 receptor-associated kinase 4 isoform X1 [K04733; EC 2.7.11.1]
* IL12A (111174517): interleukin-12 subunit alpha [K05406]
* JAK2 (111174651): tyrosine-protein kinase JAK2 [K04447; EC 2.7.10.2]
* MARCKSL1 (111175515): MARCKS-related protein [K13536]
* JUN (111175871): transcription factor AP-1 [K04448]
* TGFB3 (111176232): transforming growth factor beta-3 proprotein [K13377]
* FOS (111176238): proto-oncogene c-Fos [K04379]
* PTPN6 (111176702): tyrosine-protein phosphatase non-receptor type 6 isoform X1 [K05697; EC 3.1.3.48]
* TLR4 (111177277): toll-like receptor 4 isoform X1 [K10160]
* TGFB2 (111177477): transforming growth factor beta-2 proprotein isoform X1 [K13376]
* ITGB1 (111178037): integrin beta-1 [K05719]
* 111178043: LOW QUALITY PROTEIN: elongation factor 1-alpha 1-like [K03231]
* JAK1 (111178461): tyrosine-protein kinase JAK1 [K11217; EC 2.7.10.2]
* 111178664: HLA class II histocompatibility antigen, DM beta chain isoform X1 [K06752]
* 111178666: HLA class II histocompatibility antigen, DM alpha chain isoform X1 [K06752]
* 111178668: HLA class II histocompatibility antigen, DO alpha chain-like [K06752]
* MAPK14 (111178736): mitogen-activated protein kinase 14 isoform X1 [K04441; EC 2.7.11.24]
* MAPK13 (111178738): mitogen-activated protein kinase 13 isoform X2 [K04441; EC 2.7.11.24]
* 111178925: boLa class II histocompatibility antigen, DQB*0101 beta chain isoform X2 [K06752]
* 111178927: HLA class II histocompatibility antigen, DQ alpha 2 chain [K06752]
* 111178928: DLA class II histocompatibility antigen, DR-1 beta chain [K06752]
* 111178929: HLA class II histocompatibility antigen, DRB1-4 beta chain isoform X1 [K06752]
* 111178931: HLA class II histocompatibility antigen, DR alpha chain [K06752]
* NFKB1 (111179110): nuclear factor NF-kappa-B p105 subunit isoform X1 [K02580]
* 111179231: LOW QUALITY PROTEIN: elongation factor 1-alpha 1-like [K03231]
* CYBA (111179403): cytochrome b-245 light chain isoform X1 [K08009]
* TRAF6 (111179772): TNF receptor-associated factor 6 isoform X1 [K03175; EC 2.3.2.27]
* TGFB1 (111180824): transforming growth factor beta-1 proprotein isoform X1 [K13375]
* NFKBIB (111180882): NF-kappa-B inhibitor beta [K02581]
* NCF1 (111182060): neutrophil cytosol factor 1 isoform X1 [K08011]
* MAPK3 (111182181): mitogen-activated protein kinase 3 [K04371; EC 2.7.11.24]
* PRKCB (111182232): protein kinase C beta type isoform X1 [K19662; EC 2.7.11.13]
* ITGAM (111182295): integrin alpha-M [K06461]
* IL4 (111182418): interleukin-4 [K05430]
* EEF1A1 (111183237): elongation factor 1-alpha 1 [K03231]
* RELA (111183745): transcription factor p65 isoform X1 [K04735]
* NCF2 (111184640): neutrophil cytosol factor 2 isoform X1 [K08010]
* PTGS2 (111184673): prostaglandin G/H synthase 2 [K11987; EC 1.14.99.1]
* CR1 (111184732): complement receptor type 1 isoform X1 [K04011]
* IL10 (111184748): interleukin-10 [K05443]
* NOS2 (111185989): nitric oxide synthase, inducible [K13241; EC 1.14.13.39]
* MAPK12 (111186361): mitogen-activated protein kinase 12 isoform X1 [K04441; EC 2.7.11.24]
* MAPK11 (111186364): mitogen-activated protein kinase 11 isoform X1 [K04441; EC 2.7.11.24]
* 111186386: neutrophil cytosol factor 4-like [K08012]
* ITGB2 (111186435): integrin beta-2 [K06464]
* TAB1 (111186464): TGF-beta-activated kinase 1 and MAP3K7-binding protein 1 isoform X1 [K04403]
* EEF1A2 (111186756): elongation factor 1-alpha 2 [K03231]
* IL1B (111187492): interleukin-1 beta [K04519]
* IL1A (111187501): interleukin-1 alpha [K04383]
* TLR2 (111187714): toll-like receptor 2 [K10159]
* NCF4 (111187847): neutrophil cytosol factor 4 isoform X1 [K08012]
* 115801463: HLA class II histocompatibility antigen, DO beta chain [K06752]
* 115804208: LOW QUALITY PROTEIN: HLA class II histocompatibility antigen, DRB1-4 beta chain-like [K06752]

Compounds on the reference map, across all species
Calcium cation; N-Acylsphingosine; Arachidonate; Nitric oxide; Prostaglandin E2; Phosphatidylserine

Diseases
* Leishmaniasis (H00359)

Related pathways
* Arachidonic acid metabolism; MAPK signaling pathway; Calcium signaling pathway; Ubiquitin mediated proteolysis; Phagosome; Complement and coagulation cascades; Toll-like receptor signaling pathway; JAK-STAT signaling pathway; Fc gamma R-mediated phagocytosis
